Type V secretion system in Fluoribacter dumoffii Tex-KL

Genome GCF_000236145.1 (Gammaproteobacteria); 1 of 4 orthologous groups present.

- TamB, Autotransporter translocation and assembly protein TamB (COG2911): KQQ_RS06225 (WP_010653349.1, 734 aa)
Not found in this genome: FhaC (COG2831), Hia (COG5295), EstA (COG5571)
